# RNA biosynthesis > RNA polymerase II-dependent transcription > transcription co-activation > TAF module shared with SAGA/TFIId complexes > component TAF6

Organism: Fragaria vesca
Source: MapMan bin assignment (PLAZA 5.0)

Genes assigned to this bin (2):
- FvH4_3g23640
- FvH4_6g41670

Identifier: 15.3.4.1.2
Parent bin: RNA biosynthesis > RNA polymerase II-dependent transcription > transcription co-activation > TAF module shared with SAGA/TFIId complexes
